Transport, Outer Membrane in Thioalkalivibrio halophilus HL17
Subsystem of EMBL GEMs Thioalkalivibrio halophilus HL17, a genome-scale metabolic model of Thioalkalivibrio halophilus HL17. It holds 22 reactions and 7 genes.
The model file names no subsystems; reactions are grouped by the subsystem or pathway that their identifiers have in BiGG, VMH, KEGG or MetaCyc, so a group may be only a fragment of its pathway.

1. 3-methylbutanoic acid transport via diffusion (extracellular to periplasm) (3MBtex)
   3-Methylbutanoic acid [extracellular space] <=> 3-Methylbutanoic acid [periplasm]
   Genes: WP_077243507.1

2. 4-Hydroxybenzoate transport (extracellular) (4HBZtex)
   4-Hydroxybenzoate [extracellular space] <=> 4-Hydroxybenzoate [periplasm]
   Genes: WP_077243507.1

3. Arsenate transporter (extracellular to periplasm) (ASO4tex)
   Arsenate [extracellular space] <=> Arsenate [periplasm]
   Genes: WP_077243507.1

4. Fatty acid (dodecanoate) transport via facilitated irreversible diffusion (extracellular to periplasm) (DDCAtexi)
   Dodecanoate (n-C12:0) [extracellular space] => Dodecanoate (n-C12:0) [periplasm]
   Genes: WP_077244066.1 or WP_077244884.1

5. Fe-enterobactin transport via ton system (extracellular) (FEENTERtonex)
   Fe-enterobactin [extracellular space] + H+ [periplasm] => H+ [cytosol] + Fe-enterobactin [periplasm]

6. Guanine transport via diffusion (extracellular to periplasm) (GUAtex)
   Guanine [extracellular space] <=> Guanine [periplasm]
   Genes: WP_077243507.1

7. Hexadecanoate transport via facilitated irreversible diffusion (extracellular to periplasm) (HDCAtexi)
   Hexadecanoate (n-C16:0) [extracellular space] => Hexadecanoate (n-C16:0) [periplasm]
   Genes: WP_077244066.1 or WP_077244884.1

8. Hexadecenoate transport via facilitated irreversible diffusion (extracellular to periplasm) (HDCEAtexi)
   Hexadecenoate (n-C16:1) [extracellular space] => Hexadecenoate (n-C16:1) [periplasm]
   Genes: WP_077244066.1 or WP_077244884.1

9. Isobutyrate transport via diffusion (extracellular to periplasm) (IBTtex)
   Isobutyrate [extracellular space] <=> Isobutyrate [periplasm]
   Genes: WP_077243507.1

10. KDO(2)-lipid IV A transport via vector (periplasm to extracellular) (K2L4Atex)
   KDO(2)-lipid IV(A) [periplasm] => KDO(2)-lipid IV(A) [extracellular space]

11. Octadecanoate transport via facilitated irreversible diffusion (extracellular to periplasm) (OCDCAtexi)
   Octadecanoate (n-C18:0) [extracellular space] => Octadecanoate (n-C18:0) [periplasm]
   Genes: WP_077244066.1 or WP_077244884.1

12. Octadecenoate (n-C18:1) transport via facilitated irreversible diffusion (extracellular to periplasm) (OCDCEAtexi)
   Octadecenoate (n-C18:1) [extracellular space] => Octadecenoate (n-C18:1) [periplasm]
   Genes: WP_077244066.1 or WP_077244884.1

13. Oxalate:Formate antiporter (extracellular to periplasm) (OXFOtex)
   Oxalate [extracellular space] <=> Oxalate [periplasm]
   Genes: WP_077243507.1

14. Protoheme transport irreversible out via diffusion (periplasm to extracellular) (PHEMEtiex)
   Protoheme [periplasm] => Protoheme [extracellular space]

15. Toluene  outer membrane porin transport (TOLtex)
   Toluene [extracellular space] <=> Toluene [periplasm]
   Genes: WP_077243507.1

16. Tetradecanoate transport via facilitated irreversible diffusion (extracellular to periplasm) (TTDCAtexi)
   Tetradecanoate (n-C14:0) [extracellular space] => Tetradecanoate (n-C14:0) [periplasm]
   Genes: WP_077244066.1 or WP_077244884.1

17. Tetradecenoate transport via facilitated irreversible diffusion (extracellular to periplasm) (TTDCEAtexi)
   Tetradecenoate (n-C14:1) [extracellular space] => Tetradecenoate (n-C14:1) [periplasm]
   Genes: WP_077244066.1 or WP_077244884.1

18. Uridine transport via diffusion (extracellular to periplasm) (URItex)
   Uridine [extracellular space] <=> Uridine [periplasm]

19. Novobiocin transport via diffusion (extracellular to periplasm) (NOVBCNtex)
   Novobiocin [extracellular space] <=> Novobiocin [periplasm]
   Genes: none (spontaneous)

20. Novobiocin transport via TolC system (NOVBCNtpp)
   H+ [periplasm] + Novobiocin [periplasm] => H+ [cytosol] + Novobiocin [extracellular space]
   Genes: (WP_077243572.1 and WP_077244500.1 and WP_077244899.1) or (WP_077243572.1 and WP_077244898.1 and WP_077244899.1)

21. Rifampin transport via diffusion (extracellular to periplasm) (RFAMPtex)
   Rifampin [extracellular space] <=> Rifampin [periplasm]
   Genes: none (spontaneous)

22. Rifampin transport via TolC system (RFAMPtpp)
   H+ [periplasm] + Rifampin [periplasm] => H+ [cytosol] + Rifampin [extracellular space]
   Genes: (WP_077243572.1 and WP_077244500.1 and WP_077244899.1) or (WP_077243572.1 and WP_077244898.1 and WP_077244899.1)

Genes: WP_077243507.1, WP_077244066.1, WP_077244884.1, WP_077243572.1, WP_077244500.1, WP_077244899.1, WP_077244898.1